# Tfap2b
Organism: Mus musculus (translated from human by orthology)
Identifier: Q61313
Protein name: Transcription factor AP-2-beta

Regulation collected from pathway and interaction resources:
1. Ube2i (SUMO-conjugating enzyme UBC9) acts on Tfap2b [HPRD, HPRD-phos, SPIKE; PMID 12072434, 17145710]
2. Prkd1 (Serine/threonine-protein kinase D1) inhibits Tfap2b [REACH, SIGNOR, Sparser; PMID 31492751]
3. Sumoylation at Lys21 by Ube2i [HPRD; PMID 12072434]
4. Phosphorylation at Ser258 by Prkd1 [REACH, SIGNOR, Sparser; PMID 31492751]
5. Phosphorylation at Ser277 by Prkd1 [REACH, SIGNOR, Sparser; PMID 31492751]
6. Binding partners, no direction known: Cited2 [HINT, Lit-BM-17, SPIKE; PMID 11744733, 12586840, 17145710]; H2ac1 [HPRD, SPIKE; PMID 16169070]; H2ac12 [HPRD, SPIKE; PMID 16169070]; H2ac20 [HPRD, SPIKE; PMID 16169070]; H2ac21 [HPRD, SPIKE; PMID 16169070]; H2ac25 [HPRD, SPIKE; PMID 16169070]; H2ac4 [HPRD, SPIKE; PMID 16169070]; H2aj [HPRD, SPIKE; PMID 16169070]; H2ax [HPRD, SPIKE; PMID 16169070]; Hist1h2af [HPRD, SPIKE; PMID 16169070]; Hist2h2aa1; Hist2h2aa2 [HPRD, SPIKE; PMID 16169070]; Yeats4 [HPRD, Lit-BM-17; PMID 16698963]